Organism: Candidozyma haemuli. Proteins placed by automatic annotation (unreviewed entries).

Sub-pathway: (R)-pantoate from 3-methyl-2-oxobutanoate
Step 1 of 2: 3-methyl-2-oxobutanoate hydroxymethyltransferase (EC 2.1.2.11). Genes: CXQ85_001935 (A0A2V1AQZ2)
  (6R)-5,10-methylene-5,6,7,8-tetrahydrofolate + 3-methyl-2-oxobutanoate + H2O = 2-dehydropantoate + (6S)-5,6,7,8-tetrahydrofolate [RHEA:11824]

Sub-pathway: (R)-pantothenate from (R)-pantoate and beta-alanine
Step 1 of 1: pantoate--beta-alanine ligase (AMP-forming) (EC 6.3.2.1). Genes: CXQ85_004567 (A0A2V1AX25)
  (R)-pantoate + beta-alanine + ATP = (R)-pantothenate + AMP + diphosphate + H(+) [RHEA:10912]

Pathway: (R)-pantothenate biosynthesis (cofactor biosynthesis) in Candidozyma haemuli.
